One subsystem of 9691 (GEMsforTrophicLevels), a genome-scale metabolic model of Panthera pardus: 30 reactions and 13 genes.

1. HMR_7225, EC 3.2.1.166
   H2O + heparan sulfate proteoglycan => [protein]-L-serine + heparan sulfate, free chain  (lysosome)
   Genes: HPSE2 or HPSE

2. HMR_7226, EC 3.1.6.14
   H2O + heparan sulfate, free chain => H+ + heparan sulfate, degradation product 1 + sulfate  (lysosome)
   Genes: GNS

3. HMR_7227, EC 3.10.1.1
   H2O + heparan sulfate, degradation product 1 => H+ + heparan sulfate, degradation product 2 + sulfate  (lysosome)
   Genes: SGSH

4. HMR_7228, EC 2.3.1.78
   acetyl-CoA [cytosol] + heparan sulfate, degradation product 2 [lysosome] => CoA [cytosol] + H+ [lysosome] + heparan sulfate, degradation product 3 [lysosome]
   Genes: HGSNAT

5. HMR_7229, EC 3.2.1.50
   H2O + heparan sulfate, degradation product 3 => heparan sulfate, degradation product 4 + N-acetylglucosamine  (lysosome)
   Genes: NAGLU

6. HMR_7230, EC 3.2.1.76
   H2O + heparan sulfate, degradation product 4 => heparan sulfate, degradation product 5 + L-iduronic acid  (lysosome)
   Genes: IDUA

7. HMR_7231, EC 3.1.6.14
   H2O + heparan sulfate, degradation product 5 => H+ + heparan sulfate, degradation product 6 + sulfate  (lysosome)
   Genes: GNS

8. HMR_7232, EC 3.10.1.1
   H2O + heparan sulfate, degradation product 6 => H+ + heparan sulfate, degradation product 7 + sulfate  (lysosome)
   Genes: SGSH

9. HMR_7233, EC 2.3.1.78
   acetyl-CoA [cytosol] + heparan sulfate, degradation product 7 [lysosome] => CoA [cytosol] + H+ [lysosome] + heparan sulfate, degradation product 8 [lysosome]
   Genes: HGSNAT

10. HMR_7234, EC 3.2.1.50
   H2O + heparan sulfate, degradation product 8 => heparan sulfate, degradation product 9 + N-acetylglucosamine  (lysosome)
   Genes: NAGLU

11. HMR_7235, EC 3.2.1.31
   H2O + heparan sulfate, degradation product 9 => glucuronate + heparan sulfate, degradation product 10  (lysosome)
   Genes: KL or GUSB

12. HMR_7236
   H2O + heparan sulfate, degradation product 10 => H+ + heparan sulfate, degradation product 11 + sulfate  (lysosome)

13. HMR_7237, EC 3.1.6.14
   H2O + heparan sulfate, degradation product 11 => H+ + heparan sulfate, degradation product 12 + sulfate  (lysosome)
   Genes: GNS

14. HMR_7238, EC 3.10.1.1
   H2O + heparan sulfate, degradation product 12 => H+ + heparan sulfate, degradation product 13 + sulfate  (lysosome)
   Genes: SGSH

15. HMR_7239, EC 2.3.1.78
   acetyl-CoA [cytosol] + heparan sulfate, degradation product 13 [lysosome] => CoA [cytosol] + H+ [lysosome] + heparan sulfate, degradation product 14 [lysosome]
   Genes: HGSNAT

16. HMR_7240, EC 3.2.1.50
   H2O + heparan sulfate, degradation product 14 => heparan sulfate, degradation product 15 + N-acetylglucosamine  (lysosome)
   Genes: NAGLU

17. HMR_7241, EC 3.1.6.13
   H2O + heparan sulfate, degradation product 15 => H+ + heparan sulfate, degradation product 16 + sulfate  (lysosome)
   Genes: IDS

18. HMR_7242, EC 3.2.1.76
   H2O + heparan sulfate, degradation product 16 => heparan sulfate, degradation product 17 + L-iduronic acid  (lysosome)
   Genes: IDUA

19. HMR_7243
   H2O + heparan sulfate, degradation product 17 => H+ + heparan sulfate, degradation product 18 + sulfate  (lysosome)

20. HMR_7244, EC 3.10.1.1
   H2O + heparan sulfate, degradation product 18 => H+ + heparan sulfate, degradation product 19 + sulfate  (lysosome)
   Genes: SGSH

21. HMR_7245, EC 2.3.1.78
   acetyl-CoA [cytosol] + heparan sulfate, degradation product 19 [lysosome] => CoA [cytosol] + H+ [lysosome] + heparan sulfate, degradation product 20 [lysosome]
   Genes: HGSNAT

22. HMR_7246, EC 3.2.1.50
   H2O + heparan sulfate, degradation product 20 => heparan sulfate, degradation product 21 + N-acetylglucosamine  (lysosome)
   Genes: NAGLU

23. HMR_7247, EC 3.1.6.13
   H2O + heparan sulfate, degradation product 21 => H+ + heparan sulfate, degradation product 22 + sulfate  (lysosome)
   Genes: IDS

24. HMR_7248, EC 3.2.1.76
   H2O + heparan sulfate, degradation product 22 => heparan sulfate, degradation product 23 + L-iduronic acid  (lysosome)
   Genes: IDUA

25. HMR_7249
   H2O + heparan sulfate, degradation product 23 => H+ + heparan sulfate, degradation product 24 + sulfate  (lysosome)

26. HMR_7250, EC 3.2.1.50
   H2O + heparan sulfate, degradation product 24 => heparan sulfate, degradation product 25 + N-acetylglucosamine  (lysosome)
   Genes: NAGLU

27. HMR_7251
   3 H2O + heparan sulfate, degradation product 25 => D-xylose + 2 galactose + glucuronate  (lysosome)

28. HMR_7571, EC 3.2.1.31
   H2O + hyaluronate => glucuronate + hyaluronan degradation product 1  (lysosome)
   Genes: KL or GUSB

29. HMR_7572, EC 3.2.1.52
   H2O + hyaluronan degradation product 1 => hyaluronan biosynthesis, precursor 1 + N-acetylglucosamine  (lysosome)
   Genes: HEXD or HEXB or HEXA

30. HMR_7573
   2 H2O + hyaluronan biosynthesis, precursor 1 => glucuronate + N-acetylglucosamine  (lysosome)
   Genes: GUSB

Genes: HPSE2, HPSE, GNS, SGSH, HGSNAT, NAGLU, IDUA, KL, GUSB, IDS, HEXD, HEXB, HEXA

Subsystem: Heparan sulfate degradation